Organism: Populus trichocarpa
Source: PoplarCyc Gramene table (computationally predicted pathway/genome database)

Reactions in order:
1. uroporphyrinogen-III + 4 H+ => coproporphyrinogen III + 4 CO2 (EC 4.1.1.37)
   enzyme: uroporphyrinogen decarboxylase, encoded by GDPS-50721, GDPS-48730, GDPS-52306, GDPS-47962
2. coproporphyrinogen III + dioxygen + 2 H+ => protoporphyrinogen IX + 2 CO2 + 2 H2O (EC 1.3.3.3)
   enzyme: coproporphyrinogen oxidase, encoded by GDPS-52767, GDPS-46978
3. protoporphyrinogen IX + 3 dioxygen => protoporphyrin IX + 3 hydrogen peroxide (EC 1.3.3.4)
   enzyme: protoporphyrinogen oxidase, encoded by GDPS-46186, GDPS-48127, GDPS-51690, GDPS-47374, GDPS-47373
4. protoporphyrin IX + Fe2+ => protoheme + 2 H+ (EC 4.98.1.1; location: periplasm (sensu Gram-negative Bacteria), cytosol)
   enzyme: ferrochelatase, encoded by GDPS-53683, GDPS-53687, GDPS-53841, GDPS-53686, GDPS-53685, GDPS-51733, GDPS-47270

Genes (18): GDPS-50721, GDPS-48730, GDPS-52306, GDPS-47962, GDPS-52767, GDPS-46978, GDPS-46186, GDPS-48127, GDPS-51690, GDPS-47374, GDPS-47373, GDPS-53683, GDPS-53687, GDPS-53841, GDPS-53686, GDPS-53685, GDPS-51733, GDPS-47270

This is the pathway heme biosynthesis from uroporphyrinogen-III I

Identifier: HEME-BIOSYNTHESIS-II
Pathway class: Heme b Biosynthesis
Linked pathways: heme b -> protoheme + (2E,6E)-farnesyl diphosphate + H2O => ferroheme o + diphosphate; uroporphyrinogen-III -> tetrapyrrole biosynthesis I
Evidence in the reference record: experimental

Summary (from the reference record of this pathway):
General background: Heme (protoheme, heme b) is an iron-containing prosthetic group found in many essential proteins including cytochromes and heme-containing globins. It is a porphyrin member of the cyclic tetrapyrroles. It is biosynthesized as protoheme, but different derivatives of protoheme can be formed that differ in modifications to the porphyrin ring, including how it is bound to the protein, such as for instance in heme o or heme d. The protoheme biosynthetic pathway shown here for plants is generally found in archae and some bacteria (including ECOLI) [PMID 13680202] [PMID 12177321] [PMID 16093570]. In all these organisms the tetrapyrrole biosynthesis pathway starts with glutamate (see tetrapyrrole biosynthesis I). Plants biosynthesize heme and compounds derived from heme via glutamate for various biological functions such as photosynthetic and respiratory cytochromes (energy transduction), oxidases (catalase, peroxidase) employed for scavenging reactive oxygen species (ROS), hemoglobin including leghemoglobin (oxygen homeostasis) and cytochrome P450 for the production of specialized (secondary) metabolites [PMID 17416636]. There is a similar pathway for the biosynthesis of heme in E.coli and several other species of bacteria. However, it includes an enzyme, anaerobic coproporphyrinogen III oxidase (EC 1.3.99.22), that can catalyze the transition from coproporphyrinogen III to protoporphyrinogen IX without the need for molecular oxygen. This enzyme is found in many bacteria, but does not appear to be present in archaea or eukarya (the only reference for the enzyme in a eukaryote is in the organism Tetrahymena thermophila, but this finding is based on sequence analysis alone, and has not been verified biochemically) [PMID 12114526]. About the pathway: There are several branchpoints along the way from glutamate to heme that give rise to various other essential, structural related compounds of heme. One branch point at uroporphyrinogen-III leads to biosynthesis of siroheme (see siroheme biosynthesis), a heme-like prosthetic group that is found in only two but indispensable plant enzymes, sulfite and nitrite reductases [PMID 9006913]. A second branch point at protoporphyrin IX leads to biosynthesis of chlorophyll in plants (see chlorophyllide a biosynthesis I) and bacteriochlorophyll in photosynthetic bacteria. Two enzymes at that branchpoint, i.e. ferrochelatase [PMID 17416636] and Mg-chelatase decide whether protoporphyrin IX is channeled towards Mg-containing chlorophyllides or Fe-containing hemes. The two ferrochelatases (FC1 and FC2) found in Arabidopsis thaliana have been identified and characterized. The difference in expression pattern and localization between the two ferrochelatases has been interpreted as a division of the corresponding function. FC1 has been shown to be co-expressed with the entry enzyme of the tetrapyrrole biosynthesis I, i.e. glutamyl-tRNA reductase (HEMA2) and is involved under normal conditions in heme biosynthesis in non-photosynthetic tissues. However, under oxidative stress, FC1 together with HEMA2 is induced in photosynthetic tissues and contributes to heme supply for defensive hemoproteins such as cytochrome P450's. The other cooperative pair, i.e. FC2 and HEMA1 is involved under normal conditions in heme biosynthesis in photosynthetic tissues [PMID 17416636]. Two more enzymes involved in the heme biosynthesis have been characterized in Arabidopsis thaliana so far. Coproporphyrinogen III oxidase, which forms protoporphyrinogen IX by oxidative decarboxylation and protoporphyrinogen oxidase generating protoporphyrin IX the aforementioned branchpoint compound of the pathway [PMID 8982084].
